MapMan bin: RNA biosynthesis > RNA polymerase II-dependent transcription > transcription initiation
Species: Schrenkiella parvula
Database: MapMan bin assignment (PLAZA 5.0)
Identifier: 15.3.3
Parent bin: RNA biosynthesis > RNA polymerase II-dependent transcription
Child terms with annotated genes: RNA biosynthesis > RNA polymerase II-dependent transcription > transcription initiation > TFIIa basal transcription factor heterodimer (3); RNA biosynthesis > RNA polymerase II-dependent transcription > transcription initiation > basal transcription factor (TFIIb) (3); RNA biosynthesis > RNA polymerase II-dependent transcription > transcription initiation > TFIIe basal transcription factor heterodimer (4); RNA biosynthesis > RNA polymerase II-dependent transcription > transcription initiation > TFIIf basal transcription factor heterodimer (3); RNA biosynthesis > RNA polymerase II-dependent transcription > transcription initiation > TFIIh basal transcription factor complex (13); RNA biosynthesis > RNA polymerase II-dependent transcription > transcription initiation > TATA box-binding protein (TBP) regulation (6); RNA biosynthesis > RNA polymerase II-dependent transcription > transcription initiation > SNAP snRNA transcription factor complex (6)

RNA biosynthesis > RNA polymerase II-dependent transcription > transcription initiation > TFIIa basal transcription factor heterodimer (3):
- Sp1g06200
- Sp7g22400
- Sp6g20760

RNA biosynthesis > RNA polymerase II-dependent transcription > transcription initiation > basal transcription factor (TFIIb) (3):
- Sp4g23870
- Sp3g08600
- Sp6g38540

RNA biosynthesis > RNA polymerase II-dependent transcription > transcription initiation > TFIIe basal transcription factor heterodimer (4):
- Sp1g02280
- Sp6g06320
- Sp7g18680
- Sp7g18890

RNA biosynthesis > RNA polymerase II-dependent transcription > transcription initiation > TFIIf basal transcription factor heterodimer (3):
- Sp5g09990
- Sp5g30640
- Sp6g04900

RNA biosynthesis > RNA polymerase II-dependent transcription > transcription initiation > TFIIh basal transcription factor complex (13):
Sp1g02210, Sp1g03920, Sp1g11000, Sp1g16070, Sp1g16310, Sp2g20780, Sp5g21710, Sp5g24310, Sp5g28870, Sp7g00580, Sp7g17170, Sp7g28690, SpUn0010_0060

RNA biosynthesis > RNA polymerase II-dependent transcription > transcription initiation > TATA box-binding protein (TBP) regulation (6):
Sp2g24030, Sp3g10610, Sp5g08110, Sp6g24910, Sp6g34750, Sp6g35820

RNA biosynthesis > RNA polymerase II-dependent transcription > transcription initiation > SNAP snRNA transcription factor complex (6):
Sp1g13120, Sp1g24810, Sp3g16220, Sp5g09070, Sp5g19680, Sp7g18220
